Glycogen biosynthesis in Fusarium langsethiae

Class: Glycan biosynthesis. Proteins placed by automatic annotation (unreviewed entries).

Member: glycogen(starch) synthase (EC 2.4.1.11). Genes: FLAG1_00622 (A0A0M9F5G5)
  [(1->4)-alpha-D-glucosyl](n) + UDP-alpha-D-glucose = [(1->4)-alpha-D-glucosyl](n+1) + UDP + H(+) [RHEA:18549]
Other members. Genes: FLAG1_02017 (A0A0M9F2X8)
